EMBL GEMs Arenimonas malthae CC JY 1: Fatty acid activation
Organism: Arenimonas malthae CC JY 1
3 reactions and 1 gene.
The model file names no subsystems; reactions are grouped by the subsystem or pathway that their identifiers have in BiGG, VMH, KEGG or MetaCyc, so a group may be only a fragment of its pathway.

reaction | equation | compartment | EC | gene rule | PMID
FACOAL160: Fatty acid  CoA ligase  hexadecanoate | ATP + Coenzyme A + Hexadecanoate (n-C16:0) → AMP + Palmitoyl-CoA (n-C16:0CoA) + Diphosphate | cytosol | 6.2.1.3 | WP_043804215.1 | -
FACOAL161: Fatty acid  CoA ligase  hexadecenoate | ATP + Coenzyme A + Hexadecenoate (n-C16:1) → AMP + Hexadecenoyl-CoA (n-C16:1CoA) + Diphosphate | cytosol | - | WP_043804215.1 | -
FACOAL181: Fatty acid  CoA ligase  octadecenoate | ATP + Coenzyme A + Octadecenoate (n-C18:1) → AMP + Octadecenoyl-CoA (n-C18:1CoA) + Diphosphate | cytosol | - | WP_043804215.1 | -